A KEGG organism pathway
Organism: Caretta caretta (Loggerhead turtle) (Eukaryotes > Animals > Reptiles > Testudines)
The steps and any description are KEGG's general ones. This genome's genes are matched to them by orthology.

## Reactions
Phenylpyruvate <=> L-Phenylalanine. L-Phenylalanine + 2-Oxoglutarate <=> Phenylpyruvate + L-Glutamate (R00694, EC 2.6.1.1, 2.6.1.5). Catalysed by tyrosine aminotransferase: TAT (125620809); aspartate aminotransferase, cytoplasmic: GOT1L1 (125626463), GOT1 (125639691); aspartate aminotransferase, mitochondrial: GOT2 (125620927).
3-(4-Hydroxyphenyl)pyruvate <=> L-Tyrosine. L-Tyrosine + 2-Oxoglutarate <=> 3-(4-Hydroxyphenyl)pyruvate + L-Glutamate (R00734, EC 2.6.1.1, 2.6.1.5). Catalysed by tyrosine aminotransferase: TAT; aspartate aminotransferase, cytoplasmic: GOT1L1, GOT1; aspartate aminotransferase, mitochondrial: GOT2.
L-Phenylalanine => Phenylpyruvate. L-Phenylalanine + H2O + Oxygen <=> Phenylpyruvate + Ammonia + Hydrogen peroxide (R00689, EC 1.4.3.2). Catalysed by L-amino-acid oxidase: 125621481, 125621772, 125621792, 125621793, 125629566.
L-Phenylalanine => L-Tyrosine. Tetrahydrobiopterin + L-Phenylalanine + Oxygen <=> Dihydrobiopterin + L-Tyrosine + H2O (R01795, EC 1.14.16.1). Catalysed by phenylalanine-4-hydroxylase: PAH (125634499).
L-Tyrosine => 3-(4-Hydroxyphenyl)pyruvate. L-Tyrosine + H2O + Oxygen <=> 3-(4-Hydroxyphenyl)pyruvate + Ammonia + Hydrogen peroxide (R00729, EC 1.4.3.2). Catalysed by L-amino-acid oxidase: 125621481, 125621772, 125621792, 125621793, 125629566.

The pathway described above: Phenylalanine, tyrosine and tryptophan biosynthesis - Caretta caretta (Loggerhead turtle)
KEGG pathway ccay00400
Class: Metabolism > Amino acid metabolism
